A KEGG organism pathway
Organism: Enterococcus thailandicus (Prokaryotes > Bacteria > Bacilli > Enterococcus)
Derived from the reference map by orthology, which does not show that the pathway is active here.

Reactions
Pyridoxal => Pyridoxal phosphate. ATP + Pyridoxal <=> ADP + Pyridoxal phosphate (R00174, EC 2.7.1.35). Catalysed by pyridoxine kinase: CK496_06530.
Pyridoxine => Pyridoxine phosphate. ATP + Pyridoxine <=> ADP + Pyridoxine phosphate (R01909, EC 2.7.1.35). Catalysed by pyridoxine kinase: CK496_06530.
Pyridoxamine => Pyridoxamine phosphate. ATP + Pyridoxamine <=> ADP + Pyridoxamine phosphate (R02493, EC 2.7.1.35). Catalysed by pyridoxine kinase: CK496_06530.

Name of this pathway: Vitamin B6 metabolism - Enterococcus thailandicus
KEGG pathway eth00750
Class: Metabolism > Metabolism of cofactors and vitamins
